DNA replication in Erythrobacter sanguineus

Class: Genetic information processing. Proteins placed by automatic annotation (unreviewed entries).

Member: ribonucleoside-diphosphate reductase (EC 1.17.4.1). Genes: SAMN02745193_01938 (A0A1M7SL04), SAMN02745193_01940 (A0A1M7SL10)
  a 2'-deoxyribonucleoside 5'-diphosphate + [thioredoxin]-disulfide + H2O = a ribonucleoside 5'-diphosphate + [thioredoxin]-dithiol [RHEA:23252]
